Pathway: Caprolactam degradation - Streptomyces coelicolor
KEGG pathway sco00930
Organism: Streptomyces coelicolor (Prokaryotes > Bacteria > Actinomycetota > Streptomyces)
Derived from the reference map by orthology, which does not show that the pathway is active here.
Class: Metabolism > Xenobiotics biodegradation and metabolism

[Reactions]
- epsilon-Caprolactone => 6-Hydroxyhexanoic acid. epsilon-Caprolactone + H2O <=> 6-Hydroxyhexanoic acid (R03751, EC 3.1.1.17). Catalysed by gluconolactonase: SCF11.04 (SCO0524).
- Adipate semialdehyde => Adipate. Adipate semialdehyde + NADP+ + H2O <=> Adipate + NADPH + H+ (R05099, EC 1.2.1.4). Catalysed by NADP-dependent aldehyde dehydrogenase: SCI39.18c (SCO1871).
- 5-Carboxy-2-pentenoyl-CoA => (3S)-3-Hydroxyadipyl-CoA. 5-Carboxy-2-pentenoyl-CoA + H2O <=> (3S)-3-Hydroxyadipyl-CoA (R06942, EC 4.2.1.17). Catalysed by enoyl-CoA hydratase: SC3D11.16 (SCO5459); 3-hydroxyacyl-CoA dehydrogenase / enoyl-CoA hydratase / 3-hydroxybutyryl-CoA epimerase: SC5F2A.15 (SCO6732), SC6A5.38 (SCO6789).
- (3S)-3-Hydroxyadipyl-CoA => 3-Oxoadipyl-CoA. (3S)-3-Hydroxyadipyl-CoA + NAD+ <=> 3-Oxoadipyl-CoA + NADH + H+ (R06941, EC 1.1.1.35). Catalysed by 3-hydroxyacyl-CoA dehydrogenase / enoyl-CoA hydratase / 3-hydroxybutyryl-CoA epimerase: SC5F2A.15, SC6A5.38.

[Other genes on the map]
- SCE9.22 (SCO3415): putative esterase
